Protein lipoylation via endogenous pathway in Bombus vosnesenskii

Class: Protein modification. Proteins placed by automatic annotation (unreviewed entries).

Sub-pathway: protein N(6)-(lipoyl)lysine from octanoyl-[acyl-carrier-protein]
Step 1 of 2: lipoyl(octanoyl) transferase (EC 2.3.1.181). Genes: LOC117231889 (A0A6J3K2C9)
  octanoyl-[ACP] + L-lysyl-[protein] = N(6)-octanoyl-L-lysyl-[protein] + holo-[ACP] + H(+) [RHEA:17665]
Step 2 of 2: lipoyl synthase (EC 2.8.1.8). Genes: LOC117239888 (A0A6J3L8S8)
  [[Fe-S] cluster scaffold protein carrying a second [4Fe-4S](2+) cluster] + N(6)-octanoyl-L-lysyl-[protein] + 2 oxidized [2Fe-2S]-[ferredoxin] + 2 S-adenosyl-L-methionine + 4 H(+) = [[Fe-S] cluster scaffold protein] + N(6)-[(R)-dihydrolipoyl]-L-lysyl-[protein] + 4 Fe(3+) + 2 hydrogen sulfide + 2 5'-deoxyadenosine + 2 L-methionine + 2 reduced [2Fe-2S]-[ferredoxin] [RHEA:16585]
